AGORA2 Phascolarctobacterium faecium DSM 14760: Cell wall biosynthesis
Organism: Phascolarctobacterium faecium DSM 14760
42 reactions and 17 genes.
Reactions are grouped by the subsystem they have in other AGORA2 strains.

reaction | equation | compartment | EC | gene rule | PMID
CDPGLYCGPT: CDP-glycerol polyglycerophosphate glycerophosphotransferase | N-Acetyl-beta-D-mannosaminyl-1,4-N-acetyl-D- glucosaminyldiphosphoundecaprenol + 45 CDPglycerol <-> 45 CMP + 45 H+ + Prenol-45n teichoic acid | cytoplasm | - | unknown gene and C8D73_RS11085 | -
TECAUE: Teichoic acid unsubstituted export | Peptidoglycan polymer (n-1 subunits) + Prenol-45n teichoic acid <-> glycerol teichoic acid (n=45), linked, unsubstituted + Undecaprenyl phosphate | cytoplasm | - | unknown gene and C8D73_RS01085 | -
ACGAMT: UDP-N-acetylglucosamine:undecaprenylphosphate N-acetylglucosamine -1-phosphate transferase | UDP-N-acetyl-alpha-D-glucosamine(2-) + Undecaprenyl phosphate -> UMP + Undecaprenyl diphospho N-acetyl-glucosamine | cytoplasm | 2.7.8.33 | C8D73_RS07220 | -
TEICH45: teichuronic acid n=45 unlinked GalNAc-GlcA repeated | 45 UDP-N-acetyl-D-galactosamine(2-) + 45 UDP-D-glucuronate <-> 45 H+ + teichuronic acid (GlcA + GalNac, 45 repeating unit) + 45 UDP + 45 UMP | cytoplasm | - | unknown gene and C8D73_RS00010 and unknown genes | -
PAPPT2: phospho-N-acetylmuramoyl-pentapeptide-transferase (gamma-glutamate) | UDP-N-acetylmuramoyl-L-alanyl-gamma-D-glutamyl-L-lysyl-D-alanyl-D-alanine + Undecaprenyl phosphate -> Undecaprenyl-diphospho-N-acetylmuramoyl-L-alanyl-gamma-D-glutamyl-L-lysyl-D-alanyl-D-alanine + UMP | cytoplasm | 2.7.8.13 | C8D73_RS09790 | -
UAGPT2: UDP-N-acetylglucosamine-N-acetylmuramyl-(pentapeptide)pyrophosphoryl-undecaprenol N-acetylglucosamine transferase | Undecaprenyl-diphospho-N-acetylmuramoyl-L-alanyl-gamma-D-glutamyl-L-lysyl-D-alanyl-D-alanine + UDP-N-acetyl-alpha-D-glucosamine(2-) -> H+ + Undecaprenyl-diphospho-N-acetylmuramoyl-(N-acetylglucosamine)-L-alanyl-gamma-D-glutamyl-L-lysyl-D-alanyl-D-alanine + UDP | cytoplasm | 2.4.1.227 | C8D73_RS09800 | -
PAPPT3: phospho-N-acetylmuramoyl-pentapeptide-transferase (meso-2,6-diaminopimelate) | Undecaprenyl phosphate + UDP-N-acetylmuramoyl-L-alanyl-D-glutamyl-meso-2,6-diaminopimeloyl-D-alanyl-D-alanine -> Undecaprenyl-diphospho-N-acetylmuramoyl-L-alanyl-D-glutamyl-meso-2,6-diaminopimeloyl-D-alanyl-D-alanine + UMP | cytoplasm | 2.7.8.13 | C8D73_RS09790 | -
UAGPT3: UDP-N-acetylglucosamine-N-acetylmuramyl-(pentapeptide)pyrophosphoryl-undecaprenol N-acetylglucosamine transferase | UDP-N-acetyl-alpha-D-glucosamine(2-) + Undecaprenyl-diphospho-N-acetylmuramoyl-L-alanyl-D-glutamyl-meso-2,6-diaminopimeloyl-D-alanyl-D-alanine -> H+ + Undecaprenyl-diphospho-N-acetylmuramoyl-(N-acetylglucosamine)-L-ala-D-glu-meso-2,6-diaminopimeloyl-D-ala-D-ala + UDP | cytoplasm | 2.4.1.227 | C8D73_RS09800 | -
PEPGLY: Peptidoglycan subunit synthesis | Peptidoglycan polymer (n-1 subunits) + H+ + Undecaprenyl-diphospho-N-acetylmuramoyl-(N-acetylglucosamine)-L-ala-D-glu-meso-2,6-diaminopimeloyl-D-ala-D-ala -> Peptidoglycan polymer (n subunits) + CO2 + Undecaprenyl diphosphate | cytoplasm | - | C8D73_RS07725 or C8D73_RS06730 | -
UDCPDP: undecaprenyl-diphosphatase | H2O + Undecaprenyl diphosphate -> H+ + phosphate + Undecaprenyl phosphate | cytoplasm | 3.6.1.27 | - | -
TECAAE: Teichoic acid D-alanine substituted export | Peptidoglycan polymer (n-1 subunits) + Prenol-45n teichoic acid-alanine substituted <-> glycerol teichoic acid (n=45), linked, D-ala substituted + Undecaprenyl phosphate | cytoplasm | - | C8D73_RS01085 and unknown gene | -
TECAGE: Teichoic acid glucose substituted export | Peptidoglycan polymer (n-1 subunits) + Prenol-45n teichoic acid-glucose substituted <-> glycerol teichoic acid (n=45), linked, glucose substituted + Undecaprenyl phosphate | cytoplasm | - | C8D73_RS01085 and unknown gene | -
G1PACT: glucosamine-1-phosphate N-acetyltransferase | Acetyl-CoA + D-Glucosamine 1-phosphate -> N-Acetyl-D-glucosamine 1-phosphate + CoA + H+ | cytoplasm | 2.3.1.157 | C8D73_RS07295 and C8D73_RS07295 | -
HDG3PACT: Hexadecanoyl(palmitoyl)-glycerol-3-phosphate O-acyltransferase | Glycerol 3-phosphate + fa6coa,Iso-C16:0 CoA Isohexadecanoyl-CoA <-> 1-hexadecanoyl-sn-glycerol 3-phosphate + CoA | cytoplasm | - | C8D73_RS02410 and C8D73_RS00535 | -
PGAMT: phosphoglucosamine mutase | D-Glucosamine 1-phosphate <-> D-Glucosamine 6-phosphate | cytoplasm | 5.4.2.10 | C8D73_RS07780 | -
SGAT: Stearoyl-glycerol-3-phosphate O-acyltransferase | Glycerol 3-phosphate + Stearoyl-CoA (n-C18:0CoA) -> 1-octadecanoyl-sn-glycerol 3-phosphate + CoA | cytoplasm | - | C8D73_RS00535 and C8D73_RS02410 | -
TDG3PACT: Tetradecanoyl-CoA(myristoyl)-glycerol-3-phosphate O-acyltransferase | Glycerol 3-phosphate + Tetradecanoyl-CoA (n-C14:0CoA) <-> 1-tetradecanoyl-sn-glycerol 3-phosphate + CoA | cytoplasm | - | C8D73_RS02410 and C8D73_RS00535 | -
TDPDRE: DTDP-4-Dehydrorhamnose 3, 5-Epimerase | dTDP-4-dehydro-6-deoxy-alpha-D-glucose(2-) -> dTDP-4-dehydro-6-deoxy-L-mannose(2-) | cytoplasm | 5.1.3.13 | - | -
TECA1S140: myristoyl-lipoteichoic acid synthesis (n=24), linked, unsubstituted | 24 CDPglycerol + Diglucosyl-1,2 dimyristoylglycerol <-> 24 CMP + 24 H+ + Myristoyllipoteichoic acid (n=24), linked, unsubstituted | cytoplasm | 2.7.8.12 | C8D73_RS11085 | -
TECA5S140: myristoyl-lipoteichoic acid synthesis (n=24), linked, N-acetylglucosamine substituted | Myristoyllipoteichoic acid (n=24), linked, unsubstituted + 24 UDP-N-acetyl-alpha-D-glucosamine(2-) <-> 24 H+ + Myristoyllipoteichoic acid (n=24), linked, N-acetyl-D-glucosamine + 24 UDP | cytoplasm | 2.7.8.- | C8D73_RS07220 | -
TECA1S160: palmitoyl-lipoteichoic acid synthesis (n=24), linked, unsubstituted | 24 CDPglycerol + Diglucosyl-1,2 dipalmitoylglycerol <-> 24 CMP + 24 H+ + Palmitoyllipoteichoic acid (n=24), linked, unsubstituted | cytoplasm | 2.7.8.12 | C8D73_RS11085 | -
TECA5S160: palmitoyl-lipoteichoic acid synthesis (n=24), linked, N-acetylglucosamine substituted | Palmitoyllipoteichoic acid (n=24), linked, unsubstituted + 24 UDP-N-acetyl-alpha-D-glucosamine(2-) <-> 24 H+ + Palmitoyllipoteichoic acid (n=24), linked, N-acetyl-D-glucosamine + 24 UDP | cytoplasm | 2.7.8.- | C8D73_RS07220 | -
TECA1S180: stearoyl-lipoteichoic acid synthesis (n=24), linked, unsubstituted | 24 CDPglycerol + Diglucosyl-1,2 distearoylglycerol <-> 24 CMP + 24 H+ + Stearoyllipoteichoic acid (n=24), linked, unsubstituted | cytoplasm | 2.7.8.12 | C8D73_RS11085 | -
TECA5S180: stearoyl-lipoteichoic acid synthesis (n=24), linked, N-acetylglucosamine substituted | Stearoyllipoteichoic acid (n=24), linked, unsubstituted + 24 UDP-N-acetyl-alpha-D-glucosamine(2-) <-> 24 H+ + Stearoyllipoteichoic acid (n=24), linked, N-acetyl-D-glucosamine + 24 UDP | cytoplasm | 2.7.8.- | C8D73_RS07220 | -
TECA1SAI15: anteisopentadecanoyl-lipoteichoic acid synthesis (n=24), linked, unsubstituted | 24 CDPglycerol + Diglucosyl-1,2 dianteisopentadecanoylglycerol <-> Anteisopentadecanoyllipoteichoic acid (n=24), linked, unsubstituted + 24 CMP + 24 H+ | cytoplasm | 2.7.8.12 | C8D73_RS11085 | -
TECA5SAI15: anteisopentadecanoyl-lipoteichoic acid synthesis (n=24), linked, N-acetylglucosamine substituted | Anteisopentadecanoyllipoteichoic acid (n=24), linked, unsubstituted + 24 UDP-N-acetyl-alpha-D-glucosamine(2-) <-> Anteisopentadecanoyllipoteichoic acid (n=24), linked, N-acetyl-D-glucosamine + 24 H+ + 24 UDP | cytoplasm | 2.7.8.- | C8D73_RS07220 | -
TECA1SAI17: anteisoheptadecanoyl-lipoteichoic acid synthesis (n=24), linked, unsubstituted | 24 CDPglycerol + Diglucosyl-1,2 dianteisoheptadecanoylglycerol <-> Anteisoheptadecanoyllipoteichoic acid (n=24), linked, unsubstituted + 24 CMP + 24 H+ | cytoplasm | 2.7.8.12 | C8D73_RS11085 | -
TECA5SAI17: anteisoheptadecanoyl-lipoteichoic acid synthesis (n=24), linked, N-acetylglucosamine substituted | Anteisoheptadecanoyllipoteichoic acid (n=24), linked, unsubstituted + 24 UDP-N-acetyl-alpha-D-glucosamine(2-) <-> Anteisoheptadecanoyllipoteichoic acid (n=24), linked, N-acetyl-D-glucosamine + 24 H+ + 24 UDP | cytoplasm | 2.7.8.- | C8D73_RS07220 | -
TECA1SI14: isotetradecanoyl-lipoteichoic acid synthesis (n=24), linked, unsubstituted | 24 CDPglycerol + Diglucosyl-1,2 diisotetradecanoylglycerol <-> 24 CMP + 24 H+ + Isotetradecanoyllipoteichoic acid (n=24), linked, unsubstituted | cytoplasm | 2.7.8.12 | C8D73_RS11085 | -
TECA5SI14: isotetradecanoyl-lipoteichoic acid synthesis (n=24), linked, N-acetylglucosamine substituted | Isotetradecanoyllipoteichoic acid (n=24), linked, unsubstituted + 24 UDP-N-acetyl-alpha-D-glucosamine(2-) <-> 24 H+ + Isotetradecanoyllipoteichoic acid (n=24), linked, N-acetyl-D-glucosamine + 24 UDP | cytoplasm | 2.7.8.- | C8D73_RS07220 | -
TECA1SI15: isopentadecanoyl-lipoteichoic acid synthesis (n=24), linked, unsubstituted | 24 CDPglycerol + Diglucosyl-1,2 diisopentadecanoylglycerol <-> 24 CMP + 24 H+ + Isopentadecanoyllipoteichoic acid (n=24), linked, unsubstituted | cytoplasm | 2.7.8.12 | C8D73_RS11085 | -
TECA5SI15: isopentadecanoyl-lipoteichoic acid synthesis (n=24), linked, N-acetylglucosamine substituted | Isopentadecanoyllipoteichoic acid (n=24), linked, unsubstituted + 24 UDP-N-acetyl-alpha-D-glucosamine(2-) <-> 24 H+ + Isopentadecanoyllipoteichoic acid (n=24), linked, N-acetyl-D-glucosamine + 24 UDP | cytoplasm | 2.7.8.- | C8D73_RS07220 | -
TECA1SI16: isohexadecanoyl-lipoteichoic acid synthesis (n=24), linked, unsubstituted | 24 CDPglycerol + Diglucosyl-1,2 diisohexadecanoylglycerol <-> 24 CMP + 24 H+ + Isohexadecanoyllipoteichoic acid (n=24), linked, unsubstituted | cytoplasm | 2.7.8.12 | C8D73_RS11085 | -
TECA5SI16: isohexadecanoyl-lipoteichoic acid synthesis (n=24), linked, N-acetylglucosamine substituted | Isohexadecanoyllipoteichoic acid (n=24), linked, unsubstituted + 24 UDP-N-acetyl-alpha-D-glucosamine(2-) <-> 24 H+ + Isohexadecanoyllipoteichoic acid (n=24), linked, N-acetyl-D-glucosamine + 24 UDP | cytoplasm | 2.7.8.- | C8D73_RS07220 | -
TECA1SI17: isoheptadecanoyl-lipoteichoic acid synthesis (n=24), linked, unsubstituted | 24 CDPglycerol + Diglucosyl-1,2 diisoheptadecanoylglycerol <-> 24 CMP + 24 H+ + Isoheptadecanoyllipoteichoic acid (n=24), linked, unsubstituted | cytoplasm | 2.7.8.12 | C8D73_RS11085 | -
TECA5SI17: isoheptadecanoyl-lipoteichoic acid synthesis (n=24), linked, N-acetylglucosamine substituted | Isoheptadecanoyllipoteichoic acid (n=24), linked, unsubstituted + 24 UDP-N-acetyl-alpha-D-glucosamine(2-) <-> 24 H+ + Isoheptadecanoyllipoteichoic acid (n=24), linked, N-acetyl-D-glucosamine + 24 UDP | cytoplasm | 2.7.8.- | C8D73_RS07220 | -
UAPGR: UDP-N-acetylenolpyruvoylglucosamine reductase | H+ + NADPH + UDP-N-acetyl-3-O-(1-carboxyvinyl)-D-glucosamine -> NADP+ + UDP-N-acetylmuramate | cytoplasm | 1.1.1.158 | C8D73_RS10035 | -
UAMAS: UDP-N-acetylmuramoyl-L-alanine synthetase | L-alanine + ATP + UDP-N-acetylmuramate -> ADP + H+ + phosphate + UDP-N-acetylmuramoyl-L-alanine | cytoplasm | 6.3.2.8 | C8D73_RS09805 | -
UAMAGS: UDP-N-acetylmuramoyl-L-alanyl-D-glutamate synthetase | ATP + D-Glutamate + UDP-N-acetylmuramoyl-L-alanine -> ADP + H+ + phosphate + UDP-N-acetylmuramoyl-L-alanyl-D-glutamate | cytoplasm | 6.3.2.9 | C8D73_RS09795 | -
UAAGDS: UDP-N-acetylmuramoyl-L-alanyl-D-glutamyl-meso-2,6-diaminopimelate synthetase | meso-2,6-Diaminoheptanedioate + ATP + UDP-N-acetylmuramoyl-L-alanyl-D-glutamate -> ADP + H+ + phosphate + UDP-N-acetylmuramoyl-L-alanyl-D-gamma-glutamyl-meso-2,6-diaminopimelate | cytoplasm | 6.3.2.13 | C8D73_RS09780 | -
UGMDDS: UDP-N-acetylmuramoyl-L-alanyl-D-glutamyl-meso-2,6-diaminopimeloyl-D-alanyl-D-alanine synthetase | D-Alanyl-D-alanine + ATP + UDP-N-acetylmuramoyl-L-alanyl-D-gamma-glutamyl-meso-2,6-diaminopimelate -> ADP + H+ + phosphate + UDP-N-acetylmuramoyl-L-alanyl-D-glutamyl-meso-2,6-diaminopimeloyl-D-alanyl-D-alanine | cytoplasm | 6.3.2.15 | - | -
UDCPDPS: Undecaprenyl diphosphate synthase | Farnesyl diphosphate + 8 Isopentenyl diphosphate -> 8 Diphosphate + Undecaprenyl diphosphate | cytoplasm | 2.5.1.31 | C8D73_RS00980 | -